# Phytohormone action > brassinosteroid > perception and signal transduction > receptor complex > receptor kinase inhibitor (BKI)

Organism: Citrus clementina
Source: MapMan bin assignment (PLAZA 5.0)

Genes assigned to this bin (1):
- LOC18040224 (BRI1 kinase inhibitor 1)

Identifier: 11.3.2.1.3
Parent bin: Phytohormone action > brassinosteroid > perception and signal transduction > receptor complex
